EMBL GEMs Pseudonocardia autotrophica NRRL B 16064: Anaplerotic Reactions
Organism: Pseudonocardia autotrophica NRRL B 16064
7 reactions and 9 genes.
The model file names no subsystems; reactions are grouped by the subsystem or pathway that their identifiers have in BiGG, VMH, KEGG or MetaCyc, so a group may be only a fragment of its pathway.

reaction | equation | compartment | EC | gene rule | PMID
MALS: Malate synthase | Acetyl-CoA + Glyoxylate + H2O -> Coenzyme A + H+ + L-Malate | cytosol | 2.3.3.9 | WP_037046853.1 | -
ME1: Malic enzyme (NAD) | L-Malate + Nicotinamide adenine dinucleotide -> CO2 + Nicotinamide adenine dinucleotide - reduced + Pyruvate | cytosol | 1.1.1.39 | WP_037051710.1 | -
ME2: Malic enzyme (NADP) | L-Malate + Nicotinamide adenine dinucleotide phosphate -> CO2 + Nicotinamide adenine dinucleotide phosphate - reduced + Pyruvate | cytosol | 1.1.1.40 | WP_037044566.1 or WP_037051710.1 | -
PPA: Inorganic diphosphatase | H2O + Diphosphate -> H+ + 2 Phosphate | cytosol | 3.6.1.1 | WP_037045221.1 or WP_037045228.1 or WP_037047512.1 or WP_051738199.1 | -
PPA2: Inorganic triphosphatase | H2O + Inorganic triphosphate -> H+ + Phosphate + Diphosphate | cytosol | 3.6.1.25 | WP_037045221.1 or WP_037047512.1 or WP_051738199.1 | -
PPC: Phosphoenolpyruvate carboxylase | CO2 + H2O + Phosphoenolpyruvate -> H+ + Oxaloacetate + Phosphate | cytosol | 4.1.1.31 | WP_037045196.1 | -
PPCK: Phosphoenolpyruvate carboxykinase | ATP + Oxaloacetate -> ADP + CO2 + Phosphoenolpyruvate | cytosol | 4.1.1.49 | WP_037042023.1 | -